Myo-inositol degradation into D-glucuronate in Strix occidentalis caurina

Class: Polyol metabolism. Proteins placed by automatic annotation (unreviewed entries).

Sub-pathway: D-glucuronate from myo-inositol
Step 1 of 1: inositol oxygenase (EC 1.13.99.1). Genes: ENSSOCG00000011200.1 (A0A8D0KWH7)
  myo-inositol + O2 = D-glucuronate + H2O + H(+) [RHEA:23696]
